Tryptophan metabolism - Methylotenera versatilis
KEGG pathway meh00380
Organism: Methylotenera versatilis (Prokaryotes > Bacteria > Betaproteobacteria > Methylotenera)
Projected from a reference pathway through KEGG orthologs, so not all of it need apply to this organism.
Class: Metabolism > Amino acid metabolism

Reactions
* 3-Hydroxyanthranilate => Cinnavalininate. 2 3-Hydroxyanthranilate + 4 Oxygen <=> Cinnavalininate + 2 Superoxide + 2 Hydrogen peroxide + 2 H+ (R02670, EC 1.11.1.6). Catalysed by catalase: M301_0051, M301_0877.
* 2-Oxoadipate => Glutaryl-CoA. 2-Oxoadipate + CoA + NAD+ <=> Glutaryl-CoA + CO2 + NADH + H+ (R01933, EC 1.2.1.-). Catalysed by dihydrolipoyl dehydrogenase: M301_0676.
